# Vesicle trafficking > post-Golgi trafficking > vesicle tethering > RAB5-RAB7-dependent pathway > small GTPase (RAB5)

Organism: Punica granatum
Source: MapMan bin assignment (PLAZA 5.0)

Genes assigned to this bin (4):
PGR042G3497, PGR102G1020, PGR142G0746, PGR142G0201

Identifier: 22.3.4.5.1
Parent bin: Vesicle trafficking > post-Golgi trafficking > vesicle tethering > RAB5-RAB7-dependent pathway
